One subsystem of KBase model GCF_000022385.1, a genome-scale metabolic model of Saccharolobus islandicus L.S.2.15: 6 reactions and 6 genes.
The model file names no subsystems; reactions are grouped by the subsystem or pathway that their identifiers have in BiGG, VMH, KEGG or MetaCyc, so a group may be only a fragment of its pathway.

- NAD + Glycerate ⇌ NADH + H+ + Tartronate semialdehyde in the cytosol. (R)-Glycerate:NAD+ oxidoreductase (EC 1.1.1.60), encoded by LS215_RS02265.
- NADP + Glycerate ⇌ NADPH + H+ + Tartronate semialdehyde in the cytosol. (R)-Glycerate:NADP+ oxidoreductase (EC 1.1.1.60), encoded by LS215_RS02265.
- Isocitrate ⇌ Succinate + Glyoxalate in the cytosol. isocitrate glyoxylate-lyase (succinate-forming) (EC 4.1.3.1), encoded by aceA.
- O2 + Glycolate → H2O2 + Glyoxalate in the cytosol. Glycolate:oxygen 2-oxidoreductase (EC 1.1.3.15), encoded by LS215_RS11835.
- NAD + Formate → NADH + CO2 in the cytosol. Formate:NAD+ oxidoreductase (EC 1.17.1.9, 1.2.1.2), encoded by fdhF or LS215_RS05515 or fdhD.
- NADH + CO2 + NH3 + 5-10-Methylenetetrahydrofolate → NAD + Glycine + Tetrahydrofolate in the cytosol. glycine synthase (EC 1.4.4.2, 1.8.1.4, 2.1.2.10), no gene assigned.

Subsystem: Glyoxylate and dicarboxylate metabolism